UDP-N-acetyl-alpha-D-glucosamine biosynthesis in Stentor coeruleus

Class: Nucleotide-sugar biosynthesis. Proteins placed by automatic annotation (unreviewed entries).

Sub-pathway: N-acetyl-alpha-D-glucosamine 1-phosphate from alpha-D-glucosamine 6-phosphate (route I)
Step 1 of 2: glucosamine-phosphate N-acetyltransferase (EC 2.3.1.4). Genes: SteCoe_27190 (A0A1R2BB28), SteCoe_7102 (A0A1R2CNB5)
  D-glucosamine 6-phosphate + acetyl-CoA = N-acetyl-D-glucosamine 6-phosphate + CoA + H(+) [RHEA:10292]
